Arginine biosynthesis in Catalinimonas niigatensis NBRC 109829

Genome GCF_030506285.1 (Bacteroidota); 12 of 12 orthologous groups present.

- ArgA, N-acetylglutamate synthase (COG1246; EC 2.3.1.1): PZB72_RS24640 (WP_302251595.1, 139 aa)
  L-glutamate + acetyl-CoA = N-acetyl-L-glutamate + CoA + H(+)
- ArgJ, Glutamate N-acetyltransferase (ornithine transacetylase) (COG1364; EC 2.3.1.1;EC 2.3.1.35): PZB72_RS08425 (WP_302255370.1, 403 aa)
  L-glutamate + acetyl-CoA = N-acetyl-L-glutamate + CoA + H(+); N(2)-acetyl-L-ornithine + L-glutamate = N-acetyl-L-glutamate + L-ornithine
- ArgB, N-acetylglutamate kinase (COG0548; EC 2.7.2.8): PZB72_RS02435 (WP_302253760.1, 262 aa)
  N-acetyl-L-glutamate + ATP = N-acetyl-L-glutamyl 5-phosphate + ADP
- ArgC, N-acetyl-gamma-glutamylphosphate reductase (COG0002; EC 1.2.1.38): PZB72_RS08420 (WP_302255368.1, 345 aa), PZB72_RS28105 (WP_302252798.1, 323 aa)
  N-acetyl-L-glutamate 5-semialdehyde + phosphate + NADP(+) = N-acetyl-L-glutamyl 5-phosphate + NADPH + H(+)
- ArgD, Acetylornithine aminotransferase (COG0160; EC 2.6.1.11): PZB72_RS26110 (WP_302252111.1, 462 aa)
  N(2)-acetyl-L-ornithine + 2-oxoglutarate = N-acetyl-L-glutamate 5-semialdehyde + L-glutamate
- ArgD, Acetylornithine aminotransferase (COG4992; EC 2.6.1.11;EC 2.6.1.17): PZB72_RS04415 (WP_302254218.1, 413 aa), PZB72_RS06830 (WP_302256951.1, 394 aa), PZB72_RS07190 (WP_302255010.1, 402 aa)
  N(2)-acetyl-L-ornithine + 2-oxoglutarate = N-acetyl-L-glutamate 5-semialdehyde + L-glutamate; N-succinyl-(2S,6S)-2,6-diaminopimelate + 2-oxoglutarate = (S)-2-succinylamino-6-oxoheptanedioate + L-glutamate
- ArgE, Acetylornithine deacetylase (COG0624; EC 3.5.1.16): PZB72_RS02430 (WP_302253759.1, 368 aa), PZB72_RS15505 (WP_302248988.1, 454 aa), PZB72_RS20665 (WP_302250265.1, 105 aa)
  N(2)-acetyl-L-ornithine + H2O = L-ornithine + acetate
- CarA, Carbamoylphosphate synthase small subunit (COG0505; EC 6.3.5.5): PZB72_RS08840 (WP_302255488.1, 366 aa)
  hydrogencarbonate + L-glutamine + 2 ATP + H2O = carbamoyl phosphate + L-glutamate + 2 ADP + phosphate + 2 H(+)
- CarB, Carbamoylphosphate synthase large subunit (COG0458; EC 6.3.5.5): PZB72_RS16475 (WP_302249188.1, 937 aa)
  hydrogencarbonate + L-glutamine + 2 ATP + H2O = carbamoyl phosphate + L-glutamate + 2 ADP + phosphate + 2 H(+)
- ArgF, Ornithine carbamoyltransferase (COG0078; EC 2.1.3.3): PZB72_RS02440 (WP_302253761.1, 314 aa)
  carbamoyl phosphate + L-ornithine = L-citrulline + phosphate + H(+)
- ArgG, Argininosuccinate synthase (COG0137; EC 6.3.4.5): PZB72_RS28100 (WP_302252796.1, 407 aa)
  L-citrulline + L-aspartate + ATP = 2-(N(omega)-L-arginino)succinate + AMP + diphosphate + H(+)
- ArgH, Argininosuccinate lyase (COG0165; EC 4.3.2.1): PZB72_RS02425 (WP_302253758.1, 442 aa)
  2-(N(omega)-L-arginino)succinate = fumarate + L-arginine
